Lipid metabolism > lipid degradation > fatty acid degradation > auxiliary degradation activities
Magnolia biondii, MapMan bin assignment (PLAZA 5.0)

Identifier: 5.7.3.5
Parent bin: Lipid metabolism > lipid degradation > fatty acid degradation
Child terms with annotated genes: Lipid metabolism > lipid degradation > fatty acid degradation > auxiliary degradation activities > dodecenoyl-CoA isomerase (4); Lipid metabolism > lipid degradation > fatty acid degradation > auxiliary degradation activities > dienoyl-CoA isomerase (1); Lipid metabolism > lipid degradation > fatty acid degradation > auxiliary degradation activities > dienoyl-CoA reductase (1)

Lipid metabolism > lipid degradation > fatty acid degradation > auxiliary degradation activities > dodecenoyl-CoA isomerase (4):
MBI06_g15768_MAGBIO, MBI06_g15769_MAGBIO, MBI06_g29966_MAGBIO, MBI19_g09303_MAGBIO

Lipid metabolism > lipid degradation > fatty acid degradation > auxiliary degradation activities > dienoyl-CoA isomerase (1):
MBI11_g29216_MAGBIO

Lipid metabolism > lipid degradation > fatty acid degradation > auxiliary degradation activities > dienoyl-CoA reductase (1):
MBI18_g11461_MAGBIO
